RNA processing > RNA modification > adenosine deamination > TAD2-TAD3 tRNA adenosine deaminase complex
Ananas comosus, MapMan bin assignment (PLAZA 5.0)

Identifier: 16.5.1.2
Parent bin: RNA processing > RNA modification > adenosine deamination
Child terms with annotated genes: RNA processing > RNA modification > adenosine deamination > TAD2-TAD3 tRNA adenosine deaminase complex > component TAD2 (1); RNA processing > RNA modification > adenosine deamination > TAD2-TAD3 tRNA adenosine deaminase complex > component TAD3 (1)

RNA processing > RNA modification > adenosine deamination > TAD2-TAD3 tRNA adenosine deaminase complex > component TAD2 (1):
- Aco001712

RNA processing > RNA modification > adenosine deamination > TAD2-TAD3 tRNA adenosine deaminase complex > component TAD3 (1):
- Aco006501
